# Fatty acid degradation - Magallana angulata (Portugese oyster)
KEGG pathway canu00071
Organism: Magallana angulata (Portugese oyster) (Eukaryotes > Animals > other Protostomes > Mollusks)
Genes are placed on KEGG's reference pathway by orthology. The organism may not use every step.
Class: Metabolism > Lipid metabolism

beta-Oxidation (module M00087, complete in this genome):
Step 1: Palmitoyl-CoA => trans-Hexadec-2-enoyl-CoA. Palmitoyl-CoA + FAD <=> trans-Hexadec-2-enoyl-CoA + FADH2 (R01279, EC 1.3.3.6, 1.3.8.7, 1.3.8.8, 1.3.8.9). Catalysed by acyl-CoA oxidase: 128161258, 128186820, 128157835, 128158920, 128159667; acyl-CoA dehydrogenase: 128192720; long-chain-acyl-CoA dehydrogenase: 128165128; very long chain acyl-CoA dehydrogenase: 128181060.
Step 2: trans-Hexadec-2-enoyl-CoA <=> (S)-3-Hydroxyhexadecanoyl-CoA. (S)-3-Hydroxyhexadecanoyl-CoA <=> trans-Hexadec-2-enoyl-CoA + H2O (R04738, EC 4.2.1.17). Catalysed by enoyl-CoA hydratase: 128166472; enoyl-CoA hydratase / 3-hydroxyacyl-CoA dehydrogenase / 3,2-trans-enoyl-CoA isomerase: 128163935; enoyl-CoA hydratase / long-chain 3-hydroxyacyl-CoA dehydrogenase: 128165173.
Step 3: (S)-3-Hydroxyhexadecanoyl-CoA <=> 3-Oxopalmitoyl-CoA. (S)-3-Hydroxyhexadecanoyl-CoA + NAD+ <=> 3-Oxopalmitoyl-CoA + NADH + H+ (R04737, EC 1.1.1.211, 1.1.1.35). Catalysed by 3-hydroxyacyl-CoA dehydrogenase: 128167580; enoyl-CoA hydratase / 3-hydroxyacyl-CoA dehydrogenase / 3,2-trans-enoyl-CoA isomerase: 128163935; enoyl-CoA hydratase / long-chain 3-hydroxyacyl-CoA dehydrogenase: 128165173.
Step 4: 3-Oxopalmitoyl-CoA <=> Tetradecanoyl-CoA + Acetyl-CoA. Tetradecanoyl-CoA + Acetyl-CoA <=> CoA + 3-Oxopalmitoyl-CoA (R03991, EC 2.3.1.16). Catalysed by acetyl-CoA acyltransferase 2: 128184773; acetyl-CoA acyltransferase: 128165174; acetyl-CoA acyltransferase 1: 128163986.
Step 5: Tetradecanoyl-CoA => trans-Tetradec-2-enoyl-CoA. Tetradecanoyl-CoA + FAD <=> trans-Tetradec-2-enoyl-CoA + FADH2 (R03990, EC 1.3.3.6, 1.3.8.7, 1.3.8.8, 1.3.8.9). Catalysed by acyl-CoA oxidase: 128161258, 128186820, 128157835, 128158920, 128159667; acyl-CoA dehydrogenase: 128192720; long-chain-acyl-CoA dehydrogenase: 128165128; very long chain acyl-CoA dehydrogenase: 128181060.
Step 6: trans-Tetradec-2-enoyl-CoA <=> (S)-3-Hydroxytetradecanoyl-CoA. (S)-3-Hydroxytetradecanoyl-CoA <=> trans-Tetradec-2-enoyl-CoA + H2O (R04740, EC 4.2.1.17). Catalysed by enoyl-CoA hydratase: 128166472; enoyl-CoA hydratase / 3-hydroxyacyl-CoA dehydrogenase / 3,2-trans-enoyl-CoA isomerase: 128163935; enoyl-CoA hydratase / long-chain 3-hydroxyacyl-CoA dehydrogenase: 128165173.
Step 7: (S)-3-Hydroxytetradecanoyl-CoA <=> 3-Oxotetradecanoyl-CoA. (S)-3-Hydroxytetradecanoyl-CoA + NAD+ <=> 3-Oxotetradecanoyl-CoA + NADH (R04739, EC 1.1.1.211, 1.1.1.35). Catalysed by 3-hydroxyacyl-CoA dehydrogenase: 128167580; enoyl-CoA hydratase / 3-hydroxyacyl-CoA dehydrogenase / 3,2-trans-enoyl-CoA isomerase: 128163935; enoyl-CoA hydratase / long-chain 3-hydroxyacyl-CoA dehydrogenase: 128165173.
Step 8: 3-Oxotetradecanoyl-CoA <=> Lauroyl-CoA + Acetyl-CoA. Lauroyl-CoA + Acetyl-CoA <=> CoA + 3-Oxotetradecanoyl-CoA (R03858, EC 2.3.1.16). Catalysed by acetyl-CoA acyltransferase 2: 128184773; acetyl-CoA acyltransferase: 128165174; acetyl-CoA acyltransferase 1: 128163986.
Step 9: Lauroyl-CoA => 2-trans-Dodecenoyl-CoA. Lauroyl-CoA + FAD <=> 2-trans-Dodecenoyl-CoA + FADH2 (R03857, EC 1.3.3.6, 1.3.8.7, 1.3.8.8). Catalysed by acyl-CoA oxidase: 128161258, 128186820, 128157835, 128158920, 128159667; acyl-CoA dehydrogenase: 128192720; long-chain-acyl-CoA dehydrogenase: 128165128.
Step 10: 2-trans-Dodecenoyl-CoA <=> (S)-3-Hydroxydodecanoyl-CoA. (S)-3-Hydroxydodecanoyl-CoA <=> 2-trans-Dodecenoyl-CoA + H2O (R04170, EC 4.2.1.17). Catalysed by enoyl-CoA hydratase: 128166472; enoyl-CoA hydratase / 3-hydroxyacyl-CoA dehydrogenase / 3,2-trans-enoyl-CoA isomerase: 128163935; enoyl-CoA hydratase / long-chain 3-hydroxyacyl-CoA dehydrogenase: 128165173.
Step 11: (S)-3-Hydroxydodecanoyl-CoA <=> 3-Oxododecanoyl-CoA. (S)-3-Hydroxydodecanoyl-CoA + NAD+ <=> 3-Oxododecanoyl-CoA + NADH + H+ (R04741, EC 1.1.1.211, 1.1.1.35). Catalysed by 3-hydroxyacyl-CoA dehydrogenase: 128167580; enoyl-CoA hydratase / 3-hydroxyacyl-CoA dehydrogenase / 3,2-trans-enoyl-CoA isomerase: 128163935; enoyl-CoA hydratase / long-chain 3-hydroxyacyl-CoA dehydrogenase: 128165173.
Step 12: 3-Oxododecanoyl-CoA <=> Decanoyl-CoA + Acetyl-CoA. Decanoyl-CoA + Acetyl-CoA <=> CoA + 3-Oxododecanoyl-CoA (R04742, EC 2.3.1.16). Catalysed by acetyl-CoA acyltransferase 2: 128184773; acetyl-CoA acyltransferase: 128165174; acetyl-CoA acyltransferase 1: 128163986.
Step 13: Decanoyl-CoA => trans-Dec-2-enoyl-CoA. Decanoyl-CoA + FAD <=> trans-Dec-2-enoyl-CoA + FADH2 (R04754, EC 1.3.3.6, 1.3.8.7, 1.3.8.8). Catalysed by acyl-CoA oxidase: 128161258, 128186820, 128157835, 128158920, 128159667; acyl-CoA dehydrogenase: 128192720; long-chain-acyl-CoA dehydrogenase: 128165128.
Step 14: trans-Dec-2-enoyl-CoA <=> (S)-Hydroxydecanoyl-CoA. (S)-Hydroxydecanoyl-CoA <=> trans-Dec-2-enoyl-CoA + H2O (R04744, EC 4.2.1.17). Catalysed by enoyl-CoA hydratase: 128166472; enoyl-CoA hydratase / 3-hydroxyacyl-CoA dehydrogenase / 3,2-trans-enoyl-CoA isomerase: 128163935; enoyl-CoA hydratase / long-chain 3-hydroxyacyl-CoA dehydrogenase: 128165173.
Step 15: (S)-Hydroxydecanoyl-CoA <=> 3-Oxodecanoyl-CoA. (S)-Hydroxydecanoyl-CoA + NAD+ <=> 3-Oxodecanoyl-CoA + NADH + H+ (R04743, EC 1.1.1.211, 1.1.1.35). Catalysed by 3-hydroxyacyl-CoA dehydrogenase: 128167580; enoyl-CoA hydratase / 3-hydroxyacyl-CoA dehydrogenase / 3,2-trans-enoyl-CoA isomerase: 128163935; enoyl-CoA hydratase / long-chain 3-hydroxyacyl-CoA dehydrogenase: 128165173.
Step 16: 3-Oxodecanoyl-CoA <=> Octanoyl-CoA + Acetyl-CoA. Octanoyl-CoA + Acetyl-CoA <=> CoA + 3-Oxodecanoyl-CoA (R03778, EC 2.3.1.16). Catalysed by acetyl-CoA acyltransferase 2: 128184773; acetyl-CoA acyltransferase: 128165174; acetyl-CoA acyltransferase 1: 128163986.
Step 17: Octanoyl-CoA => trans-Oct-2-enoyl-CoA. Octanoyl-CoA + FAD <=> trans-Oct-2-enoyl-CoA + FADH2 (R03777, EC 1.3.3.6, 1.3.8.7, 1.3.8.8). Catalysed by acyl-CoA oxidase: 128161258, 128186820, 128157835, 128158920, 128159667; acyl-CoA dehydrogenase: 128192720; long-chain-acyl-CoA dehydrogenase: 128165128.
Step 18: trans-Oct-2-enoyl-CoA <=> (S)-3-Hydroxyoctanoyl-CoA. (S)-3-Hydroxyoctanoyl-CoA <=> trans-Oct-2-enoyl-CoA + H2O (R04746, EC 4.2.1.17). Catalysed by enoyl-CoA hydratase: 128166472; enoyl-CoA hydratase / 3-hydroxyacyl-CoA dehydrogenase / 3,2-trans-enoyl-CoA isomerase: 128163935; enoyl-CoA hydratase / long-chain 3-hydroxyacyl-CoA dehydrogenase: 128165173.
Step 19: (S)-3-Hydroxyoctanoyl-CoA <=> 3-Oxooctanoyl-CoA. (S)-3-Hydroxyoctanoyl-CoA + NAD+ <=> 3-Oxooctanoyl-CoA + NADH + H+ (R04745, EC 1.1.1.211, 1.1.1.35). Catalysed by 3-hydroxyacyl-CoA dehydrogenase: 128167580; enoyl-CoA hydratase / 3-hydroxyacyl-CoA dehydrogenase / 3,2-trans-enoyl-CoA isomerase: 128163935; enoyl-CoA hydratase / long-chain 3-hydroxyacyl-CoA dehydrogenase: 128165173.
Step 20: 3-Oxooctanoyl-CoA <=> Hexanoyl-CoA + Acetyl-CoA. Hexanoyl-CoA + Acetyl-CoA <=> CoA + 3-Oxooctanoyl-CoA (R04747, EC 2.3.1.16). Catalysed by acetyl-CoA acyltransferase 2: 128184773; acetyl-CoA acyltransferase: 128165174; acetyl-CoA acyltransferase 1: 128163986.
Step 21: Hexanoyl-CoA => trans-Hex-2-enoyl-CoA. Hexanoyl-CoA + FAD <=> trans-Hex-2-enoyl-CoA + FADH2 (R04751, EC 1.3.3.6, 1.3.8.1, 1.3.8.5, 1.3.8.7, 1.3.8.8). Catalysed by acyl-CoA oxidase: 128161258, 128186820, 128157835, 128158920, 128159667; butyryl-CoA dehydrogenase: 128189505; acyl-CoA dehydrogenase: 128192720; long-chain-acyl-CoA dehydrogenase: 128165128; short-chain 2-methylacyl-CoA dehydrogenase: 128181753.
Step 22: trans-Hex-2-enoyl-CoA <=> (S)-Hydroxyhexanoyl-CoA. (S)-Hydroxyhexanoyl-CoA <=> trans-Hex-2-enoyl-CoA + H2O (R04749, EC 4.2.1.17). Catalysed by enoyl-CoA hydratase: 128166472; enoyl-CoA hydratase / 3-hydroxyacyl-CoA dehydrogenase / 3,2-trans-enoyl-CoA isomerase: 128163935; enoyl-CoA hydratase / long-chain 3-hydroxyacyl-CoA dehydrogenase: 128165173.
Step 23: (S)-Hydroxyhexanoyl-CoA <=> 3-Oxohexanoyl-CoA. (S)-Hydroxyhexanoyl-CoA + NAD+ <=> 3-Oxohexanoyl-CoA + NADH + H+ (R04748, EC 1.1.1.211, 1.1.1.35). Catalysed by 3-hydroxyacyl-CoA dehydrogenase: 128167580; enoyl-CoA hydratase / 3-hydroxyacyl-CoA dehydrogenase / 3,2-trans-enoyl-CoA isomerase: 128163935; enoyl-CoA hydratase / long-chain 3-hydroxyacyl-CoA dehydrogenase: 128165173.
Step 24: 3-Oxohexanoyl-CoA <=> Butanoyl-CoA + Acetyl-CoA. Acetyl-CoA + Butanoyl-CoA <=> CoA + 3-Oxohexanoyl-CoA (R01177, EC 2.3.1.16, 2.3.1.9). Catalysed by acetyl-CoA C-acetyltransferase: 128182762, 128185297, 128186105; acetyl-CoA acyltransferase 2: 128184773; acetyl-CoA acyltransferase: 128165174; acetyl-CoA acyltransferase 1: 128163986.
Step 25: Butanoyl-CoA => Crotonoyl-CoA. Butanoyl-CoA + FAD <=> FADH2 + Crotonoyl-CoA (R01175, EC 1.3.3.6, 1.3.8.1, 1.3.8.7). Catalysed by acyl-CoA oxidase: 128161258, 128186820, 128157835, 128158920, 128159667; butyryl-CoA dehydrogenase: 128189505; acyl-CoA dehydrogenase: 128192720; short-chain 2-methylacyl-CoA dehydrogenase: 128181753.
Step 26: Crotonoyl-CoA <=> (S)-3-Hydroxybutanoyl-CoA. (S)-3-Hydroxybutanoyl-CoA <=> Crotonoyl-CoA + H2O (R03026, EC 4.2.1.17). Catalysed by enoyl-CoA hydratase: 128166472; enoyl-CoA hydratase / 3-hydroxyacyl-CoA dehydrogenase / 3,2-trans-enoyl-CoA isomerase: 128163935; enoyl-CoA hydratase / long-chain 3-hydroxyacyl-CoA dehydrogenase: 128165173.
Step 27: (S)-3-Hydroxybutanoyl-CoA <=> Acetoacetyl-CoA. (S)-3-Hydroxybutanoyl-CoA + NAD+ <=> Acetoacetyl-CoA + NADH + H+ (R01975, EC 1.1.1.35). Catalysed by 3-hydroxyacyl-CoA dehydrogenase: 128167580; enoyl-CoA hydratase / 3-hydroxyacyl-CoA dehydrogenase / 3,2-trans-enoyl-CoA isomerase: 128163935.
Step 28: Acetoacetyl-CoA <=> Acetyl-CoA. 2 Acetyl-CoA <=> CoA + Acetoacetyl-CoA (R00238, EC 2.3.1.16, 2.3.1.9). Catalysed by acetyl-CoA C-acetyltransferase: 128182762, 128185297, 128186105; acetyl-CoA acyltransferase 2: 128184773; acetyl-CoA acyltransferase: 128165174; acetyl-CoA acyltransferase 1: 128163986.

Further reactions:
- Hexadecanoic acid <=> Palmitoyl-CoA. ATP + Hexadecanoic acid + CoA <=> AMP + Palmitoyl-CoA + Diphosphate (R01280, EC 6.2.1.3). Catalysed by long-chain-fatty-acid---CoA ligase: 128179978, 128165608, 128155417, 128168303, 128156781; long-chain-fatty-acid---CoA ligase: 128177307.
- L-Palmitoylcarnitine => Palmitoyl-CoA. Palmitoyl-CoA + L-Carnitine <=> CoA + L-Palmitoylcarnitine (R01923, EC 2.3.1.21). Catalysed by carnitine O-palmitoyltransferase 1, liver isoform: 128184324, 128173735, 128175864; carnitine O-palmitoyltransferase 2: 128159551, 128159705.
- Glutaryl-CoA => Crotonoyl-CoA. Glutaryl-CoA + FAD <=> FADH2 + Crotonoyl-CoA + CO2 (R02487, EC 1.3.8.6). Catalysed by glutaryl-CoA dehydrogenase: 128168274.
- cis,cis-3,6-Dodecadienoyl-CoA <=> trans,cis-Lauro-2,6-dienoyl-CoA (R04756, EC 5.3.3.8). Catalysed by enoyl-CoA hydratase / 3-hydroxyacyl-CoA dehydrogenase / 3,2-trans-enoyl-CoA isomerase: 128163935; Delta3-Delta2-enoyl-CoA isomerase: 128166786; Delta3-Delta2-enoyl-CoA isomerase: 128187645.
- Primary alcohol <=> Aldehyde. Primary alcohol + NAD+ <=> Aldehyde + NADH + H+ (R00623, EC 1.1.1.1). Catalysed by S-(hydroxymethyl)glutathione dehydrogenase / alcohol dehydrogenase: 128165826.
- Aldehyde <=> Fatty acid. Aldehyde + NAD+ + H2O <=> Fatty acid + NADH + H+ (R00631, EC 1.2.1.3). Catalysed by aldehyde dehydrogenase (NAD+): 128177101, 128183517; aldehyde dehydrogenase family 9 member A1: 128162343; aldehyde dehydrogenase family 7 member A1: 128178367.
- Fatty acid => omega-Hydroxy fatty acid. Fatty acid + Oxygen + [Reduced NADPH---hemoprotein reductase] <=> omega-Hydroxy fatty acid + [Oxidized NADPH---hemoprotein reductase] + H2O (R01348, EC 1.14.14.80). Catalysed by long-chain fatty acid omega-monooxygenase: 128167384.

Modules complete in this genome:
- beta-Oxidation, acyl-CoA synthesis (M00086)
- beta-Oxidation (M00087)
